Lipopolysaccharide biosynthesis in Mesorhizobium alhagi CCNWXJ12-2

Class: Bacterial outer membrane biogenesis. Proteins placed by automatic annotation (unreviewed entries).

Member: 3-deoxy-8-phosphooctulonate synthase (EC 2.5.1.55). Genes: kdsA (MAXJ12_22351, H0HWB0)
  D-arabinose 5-phosphate + phosphoenolpyruvate + H2O = 3-deoxy-alpha-D-manno-2-octulosonate-8-phosphate + phosphate [RHEA:14053]
